Organism: Brevibacterium jeotgali. Proteins placed by automatic annotation (unreviewed entries).

Member: pyridoxal 5'-phosphate synthase (glutamine hydrolyzing) (EC 4.3.3.6). Genes: pdxS (BJEO58_00647, A0A2H1L2E8)
  aldehydo-D-ribose 5-phosphate + D-glyceraldehyde 3-phosphate + L-glutamine = pyridoxal 5'-phosphate + L-glutamate + phosphate + 3 H2O + H(+) [RHEA:31507]

Pathway: pyridoxal 5'-phosphate biosynthesis (cofactor biosynthesis) in Brevibacterium jeotgali.
